L-kynurenine degradation in Tenacibaculum todarodis

Class: Amino-acid degradation. Proteins placed by automatic annotation (unreviewed entries).

Sub-pathway: L-alanine and anthranilate from L-kynurenine
Step 1 of 1: kynureninase (EC 3.7.1.3). Genes: kynU (LPB136_00540, A0A1L3JFQ7)
  L-kynurenine + H2O = anthranilate + L-alanine + H(+) [RHEA:16813]
  3-hydroxy-L-kynurenine + H2O = 3-hydroxyanthranilate + L-alanine + H(+) [RHEA:25143]
